Coenzyme A biosynthesis in Nonomuraea maritima

Class: Cofactor biosynthesis. Proteins placed by automatic annotation (unreviewed entries).

Sub-pathway: CoA from (R)-pantothenate
Step 1 of 5: pantothenate kinase (EC 2.7.1.33). Genes: coaX (SAMN05421874_110163, A0A1G9E7M2), coaA (SAMN05421874_11853, A0A1G9IHF6)
  (R)-pantothenate + ATP = (R)-4'-phosphopantothenate + ADP + H(+) [RHEA:16373]
Step 3 of 5: phosphopantothenoylcysteine decarboxylase (EC 4.1.1.36); phosphopantothenate--cysteine ligase (CTP) (EC 6.3.2.5). Genes: coaBC (SAMN05421874_12780, A0A1G9M8K2)
  N-[(R)-4-phosphopantothenoyl]-L-cysteine + H(+) = (R)-4'-phosphopantetheine + CO2 [RHEA:16793]
  (R)-4'-phosphopantothenate + L-cysteine + CTP = N-[(R)-4-phosphopantothenoyl]-L-cysteine + CMP + diphosphate + H(+) [RHEA:19397]
Step 4 of 5: pantetheine-phosphate adenylyltransferase (EC 2.7.7.3). Genes: coaD (SAMN05421874_102511, A0A1G8VCP1)
  (R)-4'-phosphopantetheine + ATP + H(+) = 3'-dephospho-CoA + diphosphate [RHEA:19801]
Step 5 of 5: dephospho-CoA kinase (EC 2.7.1.24). Genes: coaE (SAMN05421874_11644, A0A1G9HHI6)
  3'-dephospho-CoA + ATP = ADP + CoA + H(+) [RHEA:18245]
